fwgem Scytosiphon promiscuus MALE: TCA cycle III (animals)
Organism: Scytosiphon promiscuus
7 reactions and 23 genes.

reaction | equation | compartment | EC | gene rule | PMID
FUMHYDR-RXN: (S)-Malate hydro-lyase | (S)-malate <=> fumarate + H2O | cytosol | - | (S_promiscuus_M_contig38_11667_1) or (S_promiscuus_M_contig25_7279_1) or (S_promiscuus_M_contig49_14146_1) or (S_promiscuus_M_contig3_9475_1) or (S_promiscuus_M_contig25_7280_1) or (S_promiscuus_M_contig107_1333_1) or (S_promiscuus_M_contig25_7277_1) or (S_promiscuus_M_contig107_1329_1) or (S_promiscuus_M_contig25_7276_1) | -
ISOCITRATE-DEHYDROGENASE-NAD+-RXN: Beta-ketoglutaric-isocitric carboxylase | D-threo-isocitrate + NAD+ => 2-oxoglutarate + CO2 + NADH | cytosol | - | (S_promiscuus_M_contig40_12887_1) or (S_promiscuus_M_contig13_2228_1) | -
MALATE-DEH-RXN: (S)-malate:NAD+ oxidoreductase | (S)-malate + NAD+ <=> oxaloacetate + NADH + H+ | cytosol | - | (S_promiscuus_M_contig7_17443_1) or (S_promiscuus_M_contig7_17309_1) or (S_promiscuus_M_contig9_19115_1) or (S_promiscuus_M_contig17_3836_1) or (S_promiscuus_M_contig9_18647_1) | -
CITSYN-RXN: Citrate oxaloacetate-lyase ((pro-3S)-CH2COO- -> acetyl-CoA) | acetyl-CoA + H2O + oxaloacetate => citrate + CoA + H+ | cytosol | - | S_promiscuus_M_contig2_5413_1 | -
SUCCCOASYN-RXN: Succinate:CoA ligase (ADP-forming) | succinate + CoA + ATP <=> succinyl-CoA + ADP + phosphate | cytosol | - | (S_promiscuus_M_contig48_14131_1) or (S_promiscuus_M_contig50_15099_1) | -
SUCCINATE--COA-LIGASE-GDP-FORMING-RXN: Succinate:CoA ligase (GDP-forming) | succinate + GTP + CoA <=> succinyl-CoA + GDP + phosphate | cytosol | - | (S_promiscuus_M_contig48_14131_1) or (S_promiscuus_M_contig50_15099_1) | -
SUCCINATE-DEHYDROGENASE-UBIQUINONE-RXN: succinate dehydrogenase (irreversible) | a ubiquinone + succinate => a ubiquinol + fumarate | cytosol | - | (S_promiscuus_M_contig60_16627_1) or (S_promiscuus_M_contig19_4366_1) or (S_promiscuus_M_contig26_7677_1) or (S_promiscuus_M_contig20_5968_1) | -